7,8-dihydroneopterin triphosphate biosynthesis in Venustampulla echinocandica

Class: Cofactor biosynthesis. Proteins placed by automatic annotation (unreviewed entries).

Other members. Genes: BP5553_03117 (A0A370TTC0)
